Pentose phosphate pathway in Flagellimonas lutaonensis

Class: Carbohydrate degradation. Proteins placed by automatic annotation (unreviewed entries).

Sub-pathway: D-glyceraldehyde 3-phosphate and beta-D-fructose 6-phosphate from D-ribose 5-phosphate and D-xylulose 5-phosphate (non-oxidative stage)
Step 2 of 3: transaldolase (EC 2.2.1.2). Genes: tal (VC82_2991, A0A0D5YWD6)
  D-sedoheptulose 7-phosphate + D-glyceraldehyde 3-phosphate = D-erythrose 4-phosphate + beta-D-fructose 6-phosphate [RHEA:17053]

Sub-pathway: D-ribulose 5-phosphate from D-glucose 6-phosphate (oxidative stage)
Step 1 of 3: glucose-6-phosphate dehydrogenase (NADP(+)) (EC 1.1.1.49); glucose-6-phosphate dehydrogenase [NAD(P)(+)] (EC 1.1.1.363). Genes: zwf (VC82_63, A0A0D5YN53)
  D-glucose 6-phosphate + NADP(+) = 6-phospho-D-glucono-1,5-lactone + NADPH + H(+) [RHEA:15841]
Step 2 of 3: 6-phosphogluconolactonase (EC 3.1.1.31). Genes: pgl (VC82_62, A0A0D5YP85)
  6-phospho-D-glucono-1,5-lactone + H2O = 6-phospho-D-gluconate + H(+) [RHEA:12556]
Step 3 of 3: phosphogluconate dehydrogenase (NADP(+)-dependent, decarboxylating) (EC 1.1.1.44). Genes: VC82_64 (A0A0D5YPI9)
  6-phospho-D-gluconate + NADP(+) = D-ribulose 5-phosphate + CO2 + NADPH [RHEA:10116]
